EMBL GEMs Rhizobium rhizogenes NBRC 13257: Glycerophospholipid metabolism
Organism: Rhizobium rhizogenes NBRC 13257
123 reactions and 23 genes.
The model file names no subsystems; reactions are grouped by the subsystem or pathway that their identifiers have in BiGG, VMH, KEGG or MetaCyc, so a group may be only a fragment of its pathway.

1. 2-acyl-glycerophospho-ethanolamine acyltransferase (n-C14:0) (2AGPEAT140)
   2-Acyl-sn-glycero-3-phosphoethanolamine (n-C14:0) + ATP + Tetradecanoate (n-C14:0) -> AMP + Phosphatidylethanolamine (ditetradecanoyl, n-C14:0) + Diphosphate  (cytosol)
   Genes: WP_042473289.1

2. 2-acyl-glycerophospho-ethanolamine acyltransferase (n-C14:1) (2AGPEAT141)
   2-Acyl-sn-glycero-3-phosphoethanolamine (n-C14:1) + ATP + Tetradecenoate (n-C14:1) -> AMP + Phosphatidylethanolamine (ditetradec-7-enoyl, n-C14:1) + Diphosphate  (cytosol)
   Genes: WP_042473289.1

3. 2-acyl-glycerophospho-glycerol acyltransferase (n-C14:0) (2AGPGAT140)
   2-Acyl-sn-glycero-3-phosphoglycerol (n-C14:0) + ATP + Tetradecanoate (n-C14:0) -> AMP + Phosphatidylglycerol (ditetradecanoyl, n-C14:0) + Diphosphate  (cytosol)
   Genes: WP_042473289.1

4. 2-acyl-glycerophospho-glycerol acyltransferase (n-C14:1) (2AGPGAT141)
   2-Acyl-sn-glycero-3-phosphoglycerol (n-C14:1) + ATP + Tetradecenoate (n-C14:1) -> AMP + Phosphatidylglycerol (ditetradec-7-enoyl, n-C14:1) + Diphosphate  (cytosol)
   Genes: WP_042473289.1

5. 2-acyl-glycerophospho-glycerol acyltransferase (n-C16:0) (2AGPGAT160)
   2-Acyl-sn-glycero-3-phosphoglycerol (n-C16:0) + ATP + Hexadecanoate (n-C16:0) -> AMP + Phosphatidylglycerol (dihexadecanoyl, n-C16:0) + Diphosphate  (cytosol)
   Genes: WP_042473289.1

6. 2-acyl-glycerophospho-glycerol acyltransferase (n-C16:1) (2AGPGAT161)
   2-Acyl-sn-glycero-3-phosphoglycerol (n-C16:1) + ATP + Hexadecenoate (n-C16:1) -> AMP + Phosphatidylglycerol (dihexadec-9-enoyl, n-C16:1) + Diphosphate  (cytosol)
   Genes: WP_042473289.1

7. 2-acyl-glycerophospho-glycerol acyltransferase (n-C18:1) (2AGPGAT181)
   2-Acyl-sn-glycero-3-phosphoglycerol (n-C18:1) + ATP + Octadecenoate (n-C18:1) -> AMP + Phosphatidylglycerol (dioctadec-11-enoyl, n-C18:1) + Diphosphate  (cytosol)
   Genes: WP_042473289.1

8. Acyl-(acyl carrier protein):phosphate acyltransferase (C12:0) (ACPPAT120)
   Dodecanoyl-ACP (n-C12:0ACP) + H+ + Phosphate -> Acyl carrier protein + Dodecanoly-phosphate (n-C12:0)  (cytosol)
   Genes: WP_007692776.1 or (WP_003502080.1 and WP_007692776.1)

9. Acyl-phosphate:glycerol-3-phosphate acyltransferase (C12:0) (APG3PAT120)
   Dodecanoly-phosphate (n-C12:0) + Glycerol 3-phosphate -> 1-dodecanoyl-sn-glycerol 3-phosphate + H+ + Phosphate  (cytosol)
   Genes: WP_034518690.1

10. 1-tetradecanoyl-sn-glycerol 3-phosphate O-acyltransferase (n-C12:0) (AGPAT120), EC 2.3.1.51
   1-dodecanoyl-sn-glycerol 3-phosphate + Dodecanoyl-ACP (n-C12:0ACP) -> Acyl carrier protein + 1,2-didodecanoyl-sn-glycerol 3-phosphate  (cytosol)
   Genes: WP_007695403.1 or WP_012652577.1

11. CDP-diacylglycerol synthetase (n-C12:0) (DASYN120), EC 2.7.7.41
   CTP + H+ + 1,2-didodecanoyl-sn-glycerol 3-phosphate -> CDP-1,2-didodecanoylglycerol + Diphosphate  (cytosol)
   Genes: WP_007703294.1 or WP_042475563.1

12. Phosphatidylglycerol synthase (n-C12:0) (PGSA120), EC 2.7.8.5
   CDP-1,2-didodecanoylglycerol + Glycerol 3-phosphate -> CMP + H+ + Phosphatidylglycerophosphate (didodecanoyl, n-C12:0)  (cytosol)
   Genes: WP_007702600.1

13. Phosphatidylglycerol phosphate phosphatase (n-C14:0) (PGPP120), EC 3.1.3.27
   H2O + Phosphatidylglycerophosphate (didodecanoyl, n-C12:0) -> Phosphatidylglycerol (didodecanoyl, n-C12:0) + Phosphate  (cytosol)

14. Phosphatidylserine syntase (n-C12:0) (PSSA120), EC 2.7.8.8
   CDP-1,2-didodecanoylglycerol + L-Serine -> CMP + H+ + Phosphatidylserine (didodecanoyl, n-C12:0)  (cytosol)

15. Phosphatidylserine decarboxylase (n-C12:0) (PSD120), EC 4.1.1.65
   H+ + Phosphatidylserine (didodecanoyl, n-C12:0) -> CO2 + Phosphatidylethanolamine (didodecanoyl, n-C12:0)  (cytosol)
   Genes: WP_007693046.1

16. Acyl-(acyl carrier protein):phosphate acyltransferase (C14:0) (ACPPAT140)
   H+ + Myristoyl-ACP (n-C14:0ACP) + Phosphate -> Acyl carrier protein + Tetradecanoyl-phosphate (n-C14:0)  (cytosol)
   Genes: WP_007692776.1 or (WP_003502080.1 and WP_007692776.1)

17. Acyl-phosphate:glycerol-3-phosphate acyltransferase (C14:0) (APG3PAT140)
   Glycerol 3-phosphate + Tetradecanoyl-phosphate (n-C14:0) -> 1-tetradecanoyl-sn-glycerol 3-phosphate + H+ + Phosphate  (cytosol)
   Genes: WP_034518690.1

18. 1-tetradecanoyl-sn-glycerol 3-phosphate O-acyltransferase (n-C14:0) (AGPAT140), EC 2.3.1.51
   1-tetradecanoyl-sn-glycerol 3-phosphate + Myristoyl-ACP (n-C14:0ACP) -> Acyl carrier protein + 1,2-ditetradecanoyl-sn-glycerol 3-phosphate  (cytosol)
   Genes: WP_007695403.1 or WP_012652577.1

19. CDP-diacylglycerol synthetase (n-C14:0) (DASYN140), EC 2.7.7.41
   CTP + H+ + 1,2-ditetradecanoyl-sn-glycerol 3-phosphate -> CDP-1,2-ditetradecanoylglycerol + Diphosphate  (cytosol)
   Genes: WP_007703294.1 or WP_042475563.1

20. Phosphatidylglycerol synthase (n-C14:0) (PGSA140)
   CDP-1,2-ditetradecanoylglycerol + Glycerol 3-phosphate -> CMP + H+ + Phosphatidylglycerophosphate (ditetradecanoyl, n-C14:0)  (cytosol)
   Genes: WP_007702600.1

21. Acyl-(acyl carrier protein):phosphate acyltransferase (C14:1) (ACPPAT141)
   H+ + Phosphate + Cis-tetradec-7-enoyl-[acyl-carrier protein] (n-C14:1) -> Acyl carrier protein + Tetradecanoyl-phosphate (n-C14:1)  (cytosol)
   Genes: WP_007692776.1 or (WP_003502080.1 and WP_007692776.1)

22. Acyl-phosphate:glycerol-3-phosphate acyltransferase (C14:1) (APG3PAT141)
   Glycerol 3-phosphate + Tetradecanoyl-phosphate (n-C14:1) -> 1-tetradec-7-enoyl-sn-glycerol 3-phosphate + H+ + Phosphate  (cytosol)
   Genes: WP_034518690.1

23. 1-tetradec-7-enoyl-sn-glycerol 3-phosphate O-acyltransferase (n-C14:1) (AGPAT141), EC 2.3.1.51
   1-tetradec-7-enoyl-sn-glycerol 3-phosphate + Cis-tetradec-7-enoyl-[acyl-carrier protein] (n-C14:1) -> Acyl carrier protein + 1,2-ditetradec-7-enoyl-sn-glycerol 3-phosphate  (cytosol)
   Genes: WP_012652577.1

24. CDP-diacylglycerol synthetase (n-C14:1) (DASYN141), EC 2.7.7.41
   CTP + H+ + 1,2-ditetradec-7-enoyl-sn-glycerol 3-phosphate -> CDP-1,2-ditetradec-7-enoylglycerol + Diphosphate  (cytosol)
   Genes: WP_007703294.1 or WP_042475563.1

25. Phosphatidylglycerol synthase (n-C14:1) (PGSA141)
   CDP-1,2-ditetradec-7-enoylglycerol + Glycerol 3-phosphate -> CMP + H+ + Phosphatidylglycerophosphate (ditetradec-7-enoyl, n-C14:1)  (cytosol)
   Genes: WP_007702600.1

26. Acyl-(acyl carrier protein):phosphate acyltransferase (C16:0) (ACPPAT160)
   H+ + Palmitoyl-ACP (n-C16:0ACP) + Phosphate -> Acyl carrier protein + Hexadecanoyl-phosphate (n-C16:0)  (cytosol)
   Genes: WP_007692776.1 or (WP_003502080.1 and WP_007692776.1)

27. Acyl-phosphate:glycerol-3-phosphate acyltransferase (C16:0) (APG3PAT160)
   Glycerol 3-phosphate + Hexadecanoyl-phosphate (n-C16:0) -> 1-hexadecanoyl-sn-glycerol 3-phosphate + H+ + Phosphate  (cytosol)
   Genes: WP_034518690.1

28. 1-hexadecanoyl-sn-glycerol 3-phosphate O-acyltransferase (n-C16:0) (AGPAT160), EC 2.3.1.51
   1-hexadecanoyl-sn-glycerol 3-phosphate + Palmitoyl-ACP (n-C16:0ACP) -> Acyl carrier protein + 1,2-dihexadecanoyl-sn-glycerol 3-phosphate  (cytosol)
   Genes: WP_007695403.1 or WP_012652577.1

29. CDP-diacylglycerol synthetase (n-C16:0) (DASYN160), EC 2.7.7.41
   CTP + H+ + 1,2-dihexadecanoyl-sn-glycerol 3-phosphate -> CDP-1,2-dihexadecanoylglycerol + Diphosphate  (cytosol)
   Genes: WP_007703294.1 or WP_042475563.1

30. Phosphatidylglycerol synthase (n-C16:0) (PGSA160), EC 2.7.8.5
   CDP-1,2-dihexadecanoylglycerol + Glycerol 3-phosphate -> CMP + H+ + Phosphatidylglycerophosphate (dihexadecanoyl, n-C16:0)  (cytosol)
   Genes: WP_007702600.1

31. Phosphatidylserine syntase (n-C16:0) (PSSA160), EC 2.7.8.8
   CDP-1,2-dihexadecanoylglycerol + L-Serine -> CMP + H+ + Phosphatidylserine (dihexadecanoyl, n-C16:0)  (cytosol)
   Genes: WP_007693048.1

32. Phosphatidylserine decarboxylase (n-C16:0) (PSD160), EC 4.1.1.65
   H+ + Phosphatidylserine (dihexadecanoyl, n-C16:0) -> CO2 + Phosphatidylethanolamine (dihexadecanoyl, n-C16:0)  (cytosol)
   Genes: WP_007693046.1

33. Acyl-(acyl carrier protein):phosphate acyltransferase (C16:1) (ACPPAT161)
   H+ + Cis-hexadec-9-enoyl-[acyl-carrier protein] (n-C16:1) + Phosphate -> Acyl carrier protein + Hexadecanoyl-phosphate (n-C16:1)  (cytosol)
   Genes: WP_007692776.1 or (WP_003502080.1 and WP_007692776.1)

34. Acyl-phosphate:glycerol-3-phosphate acyltransferase (C16:1) (APG3PAT161)
   Glycerol 3-phosphate + Hexadecanoyl-phosphate (n-C16:1) -> 1-hexadec-9-enoyl-sn-glycerol 3-phosphate + H+ + Phosphate  (cytosol)
   Genes: WP_034518690.1

35. 1-hexadec-7-enoyl-sn-glycerol 3-phosphate O-acyltransferase (n-C16:1) (AGPAT161), EC 2.3.1.51
   1-hexadec-9-enoyl-sn-glycerol 3-phosphate + Cis-hexadec-9-enoyl-[acyl-carrier protein] (n-C16:1) -> Acyl carrier protein + 1,2-dihexadec-9-enoyl-sn-glycerol 3-phosphate  (cytosol)
   Genes: WP_007695403.1 or WP_012652577.1

36. CDP-diacylglycerol synthetase (n-C16:1) (DASYN161), EC 2.7.7.41
   CTP + H+ + 1,2-dihexadec-9-enoyl-sn-glycerol 3-phosphate -> CDP-1,2-dihexadec-9-enoylglycerol + Diphosphate  (cytosol)
   Genes: WP_007703294.1 or WP_042475563.1

37. Phosphatidylglycerol synthase (n-C16:1) (PGSA161), EC 2.7.8.5
   CDP-1,2-dihexadec-9-enoylglycerol + Glycerol 3-phosphate -> CMP + H+ + Phosphatidylglycerophosphate (dihexadec-9-enoyl, n-C16:1)  (cytosol)
   Genes: WP_007702600.1

38. Phosphatidylserine syntase (n-C16:1) (PSSA161), EC 2.7.8.8
   CDP-1,2-dihexadec-9-enoylglycerol + L-Serine -> CMP + H+ + Phosphatidylserine (dihexadec-9-enoyl, n-C16:1)  (cytosol)

39. Phosphatidylserine decarboxylase (n-C16:1) (PSD161), EC 4.1.1.65
   H+ + Phosphatidylserine (dihexadec-9-enoyl, n-C16:1) -> CO2 + Phosphatidylethanolamine (dihexadec-9enoyl, n-C16:1)  (cytosol)
   Genes: WP_007693046.1

40. Acyl-(acyl carrier protein):phosphate acyltransferase (C18:0) (ACPPAT180)
   H+ + Octadecanoyl-ACP (n-C18:0ACP) + Phosphate -> Acyl carrier protein + Octadecanoyl-phosphate (n-C18:0)  (cytosol)
   Genes: WP_007692776.1 or (WP_003502080.1 and WP_007692776.1)

41. Acyl-phosphate:glycerol-3-phosphate acyltransferase (C18:0) (APG3PAT180)
   Glycerol 3-phosphate + Octadecanoyl-phosphate (n-C18:0) -> 1-octadecanoyl-sn-glycerol 3-phosphate + H+ + Phosphate  (cytosol)
   Genes: WP_034518690.1

42. 1-octadecanoyl-sn-glycerol 3-phosphate O-acyltransferase (n-C18:0) (AGPAT180), EC 2.3.1.51
   1-octadecanoyl-sn-glycerol 3-phosphate + Octadecanoyl-ACP (n-C18:0ACP) -> Acyl carrier protein + 1,2-dioctadecanoyl-sn-glycerol 3-phosphate  (cytosol)
   Genes: WP_007695403.1 or WP_012652577.1

43. CDP-diacylglycerol synthetase (n-C18:0) (DASYN180), EC 2.7.7.41
   CTP + H+ + 1,2-dioctadecanoyl-sn-glycerol 3-phosphate -> CDP-1,2-dioctadecanoylglycerol + Diphosphate  (cytosol)
   Genes: WP_007703294.1 or WP_042475563.1

44. Phosphatidylglycerol synthase (n-C18:0) (PGSA180), EC 2.7.8.5
   CDP-1,2-dioctadecanoylglycerol + Glycerol 3-phosphate -> CMP + H+ + Phosphatidylglycerophosphate (dioctadecanoyl, n-C18:0)  (cytosol)
   Genes: WP_007702600.1

45. Phosphatidylserine syntase (n-C18:0) (PSSA180), EC 2.7.8.8
   CDP-1,2-dioctadecanoylglycerol + L-Serine -> CMP + H+ + Phosphatidylserine (dioctadecanoyl, n-C18:0)  (cytosol)
   Genes: WP_007693048.1

46. Phosphatidylserine decarboxylase (n-C18:0) (PSD180), EC 4.1.1.65
   H+ + Phosphatidylserine (dioctadecanoyl, n-C18:0) -> CO2 + Phosphatidylethanolamine (dioctadecanoyl, n-C18:0)  (cytosol)
   Genes: WP_007693046.1

47. Acyl-(acyl carrier protein):phosphate acyltransferase (C18:1) (ACPPAT181)
   H+ + Cis-octadec-11-enoyl-[acyl-carrier protein] (n-C18:1) + Phosphate -> Acyl carrier protein + Octadecanoyl-phosphate (n-C18:1)  (cytosol)
   Genes: WP_007692776.1 or (WP_003502080.1 and WP_007692776.1)

48. Acyl-phosphate:glycerol-3-phosphate acyltransferase (C18:1) (APG3PAT181)
   Glycerol 3-phosphate + Octadecanoyl-phosphate (n-C18:1) -> 1-octadec-11-enoyl-sn-glycerol 3-phosphate + H+ + Phosphate  (cytosol)
   Genes: WP_034518690.1

49. 1-octadec-7-enoyl-sn-glycerol 3-phosphate O-acyltransferase (n-C18:1) (AGPAT181), EC 2.3.1.51
   1-octadec-11-enoyl-sn-glycerol 3-phosphate + Cis-octadec-11-enoyl-[acyl-carrier protein] (n-C18:1) -> Acyl carrier protein + 1,2-dioctadec-11-enoyl-sn-glycerol 3-phosphate  (cytosol)
   Genes: WP_007695403.1 or WP_012652577.1

50. CDP-diacylglycerol synthetase (n-C18:1) (DASYN181), EC 2.7.7.41
   CTP + H+ + 1,2-dioctadec-11-enoyl-sn-glycerol 3-phosphate -> CDP-1,2-dioctadec-11-enoylglycerol + Diphosphate  (cytosol)
   Genes: WP_007703294.1 or WP_042475563.1

51. Phosphatidylglycerol synthase (n-C18:1) (PGSA181), EC 2.7.8.5
   CDP-1,2-dioctadec-11-enoylglycerol + Glycerol 3-phosphate -> CMP + H+ + Phosphatidylglycerophosphate (dioctadec-11-enoyl, n-C18:1)  (cytosol)
   Genes: WP_007702600.1

52. Phosphatidylserine syntase (n-C18:1) (PSSA181), EC 2.7.8.8
   CDP-1,2-dioctadec-11-enoylglycerol + L-Serine -> CMP + H+ + Phosphatidylserine (dioctadec-11-enoyl, n-C18:1)  (cytosol)

53. Phosphatidylserine decarboxylase (n-C18:1) (PSD181), EC 4.1.1.65
   H+ + Phosphatidylserine (dioctadec-11-enoyl, n-C18:1) -> CO2 + Phosphatidylethanolamine (dioctadec-11-enoyl, n-C18:1)  (cytosol)
   Genes: WP_007693046.1

54. Diacylglycerol kinase (n-C16:1) (DAGK161)
   1,2-Diacyl-sn-glycerol (dihexadec-9-enoyl, n-C16:1) + ATP -> ADP + H+ + 1,2-dihexadec-9-enoyl-sn-glycerol 3-phosphate  (cytosol)
   Genes: WP_007696551.1

55. Diacylglycerol kinase (n-C18:1) (DAGK181)
   1,2-Diacyl-sn-glycerol (dioctadec-11-enoyl, n-C18:1) + ATP -> ADP + H+ + 1,2-dioctadec-11-enoyl-sn-glycerol 3-phosphate  (cytosol)
   Genes: WP_007696551.1

56. Glycerophosphodiester phosphodiesterase (Glycerophosphocholine) (GPDDA1), EC 3.1.4.46
   Sn-Glycero-3-phosphocholine + H2O -> Choline + Glycerol 3-phosphate + H+  (cytosol)
   Genes: WP_012651357.1 or WP_034515672.1 or WP_042471983.1 or WP_042474793.1

57. Glycerol-3-phosphate acyltransferase (C16:0) (G3PAT160), EC 2.3.1.15
   Glycerol 3-phosphate + Palmitoyl-ACP (n-C16:0ACP) -> 1-hexadecanoyl-sn-glycerol 3-phosphate + Acyl carrier protein  (cytosol)
   Genes: WP_007689814.1

58. Glycerol-3-phosphate acyltransferase (C16:1) (G3PAT161), EC 2.3.1.15
   Glycerol 3-phosphate + Cis-hexadec-9-enoyl-[acyl-carrier protein] (n-C16:1) -> 1-hexadec-9-enoyl-sn-glycerol 3-phosphate + Acyl carrier protein  (cytosol)
   Genes: WP_007689814.1

59. Glycerol-3-phosphate acyltransferase (C18:0) (G3PAT180), EC 2.3.1.15
   Glycerol 3-phosphate + Octadecanoyl-ACP (n-C18:0ACP) -> 1-octadecanoyl-sn-glycerol 3-phosphate + Acyl carrier protein  (cytosol)
   Genes: WP_007689814.1

60. Glycerol-3-phosphate acyltransferase (C18:1) (G3PAT181), EC 2.3.1.15
   Glycerol 3-phosphate + Cis-octadec-11-enoyl-[acyl-carrier protein] (n-C18:1) -> 1-octadec-11-enoyl-sn-glycerol 3-phosphate + Acyl carrier protein  (cytosol)
   Genes: WP_007689814.1

61. Glycerol-3-phosphate dehydrogenase (NAD) (G3PD1), EC 1.1.1.94
   Glycerol 3-phosphate + Nicotinamide adenine dinucleotide <-> Dihydroxyacetone phosphate + H+ + Nicotinamide adenine dinucleotide - reduced  (cytosol)
   Genes: WP_012652675.1 or WP_037219724.1

62. Glycerol-3-phosphate dehydrogenase (NADP) (G3PD2_1), EC 1.1.1.94
   Dihydroxyacetone phosphate + H+ + Nicotinamide adenine dinucleotide phosphate - reduced -> Glycerol 3-phosphate + Nicotinamide adenine dinucleotide phosphate  (cytosol)
   Genes: WP_012652675.1

63. Glycerophosphodiester phosphodiesterase (Glycerophosphoserine) (GPDDA3), EC 3.1.4.46
   Glycerophosphoserine + H2O -> Glycerol 3-phosphate + H+ + L-Serine  (cytosol)
   Genes: WP_042471983.1 or WP_042474793.1

64. Glycerophosphodiester phosphodiesterase (Glycerophosphoglycerol) (GPDDA4), EC 3.1.4.46
   Glycerophosphoglycerol + H2O -> Glycerol + Glycerol 3-phosphate + H+  (cytosol)
   Genes: WP_042471983.1 or WP_042474793.1

65. Glycerophosphodiester phosphodiesterase (Glycerophosphoinositol) (GPDDA5), EC 3.1.4.44
   Sn-Glycero-3-phospho-1-inositol + H2O -> Glycerol 3-phosphate + H+ + Myo-Inositol  (cytosol)
   Genes: WP_042471983.1 or WP_042474793.1

66. Lysophospholipase L2 (2-acylglycerophosphoethanolamine, n-C18:0) (LPLIPAL2E180), EC 3.1.1.5
   2-Acyl-sn-glycero-3-phosphoethanolamine (n-C18:0) + H2O -> Sn-Glycero-3-phosphoethanolamine + H+ + Octadecanoate (n-C18:0)  (cytosol)
   Genes: WP_012651841.1 or WP_042473406.1

67. Glycerophosphodiester phosphodiesterase (Glycerophosphoethanolamine) (GPDDA2), EC 3.1.4.46
   Sn-Glycero-3-phosphoethanolamine + H2O -> Ethanolamine + Glycerol 3-phosphate + H+  (cytosol)
   Genes: WP_012651357.1 or WP_042471983.1 or WP_042474793.1

68. 2-acyl-glycerophospho-ethanolamine acyltransferase (n-C18:0) (2AGPEAT180), EC 2.3.1.40
   2-Acyl-sn-glycero-3-phosphoethanolamine (n-C18:0) + ATP + Octadecanoate (n-C18:0) -> AMP + Phosphatidylethanolamine (dioctadecanoyl, n-C18:0) + Diphosphate  (cytosol)
   Genes: WP_042473289.1

69. 2-acyl-glycerophospho-glycerol acyltransferase (n-C18:0) (2AGPGAT180)
   2-Acyl-sn-glycero-3-phosphoglycerol (n-C18:0) + ATP + Octadecanoate (n-C18:0) -> AMP + Phosphatidylglycerol (dioctadecanoyl, n-C18:0) + Diphosphate  (cytosol)
   Genes: WP_042473289.1

70. Phosphatidylglycerol phosphate phosphatase (periplasm, n-C14:0) (PGPP120pp), EC 3.1.3.27
   H2O + Phosphatidylglycerophosphate (didodecanoyl, n-C12:0) -> Phosphatidylglycerol (didodecanoyl, n-C12:0) + Phosphate  (periplasm)

71. Cardiolipin synthase (periplasmic, n-C12:0) (CLPNS120pp)
   2 Phosphatidylglycerol (didodecanoyl, n-C12:0) <-> Cardiolipin (tetradodecanoyl, n-C12:0) + Glycerol  (periplasm)
   Genes: WP_034516034.1

72. Cardiolipin hydrolase (periplasm, n-C12:0) (CLPNH120pp)
   Cardiolipin (tetradodecanoyl, n-C12:0) + H2O -> H+ + 1,2-didodecanoyl-sn-glycerol 3-phosphate + Phosphatidylglycerol (didodecanoyl, n-C12:0)  (periplasm)

73. Phospholipase A2 (phosphatidate, n-C12:0) (periplasm) (PLIPA2A120pp), EC 3.1.1.4
   H2O + 1,2-didodecanoyl-sn-glycerol 3-phosphate -> 1-dodecanoyl-sn-glycerol 3-phosphate + Dodecanoate (n-C12:0) + H+  (periplasm)

74. Lysophospholipase L1 (2-acylglycerophosphotidate, n-C12:0) (periplasm) (LPLIPAL1A120pp), EC 3.1.1.5
   1-dodecanoyl-sn-glycerol 3-phosphate + H2O -> Dodecanoate (n-C12:0) + Glycerol 3-phosphate + H+  (periplasm)
   Genes: WP_012652696.1

75. Phospholipase A2 (phosphatidylglycerol, n-C12:0) (periplasm) (PLIPA2G120pp)
   H2O + Phosphatidylglycerol (didodecanoyl, n-C12:0) -> 1-Acyl-sn-glycero-3-phosphoglycerol (n-C12:0) + Dodecanoate (n-C12:0) + H+  (periplasm)

76. Lysophospholipase L1 (2-acylglycerophosphoglycerol, n-C12:0) (periplasm) (LPLIPAL1G120pp)
   1-Acyl-sn-glycero-3-phosphoglycerol (n-C12:0) + H2O -> Dodecanoate (n-C12:0) + Glycerophosphoglycerol + H+  (periplasm)
   Genes: WP_012652696.1

77. Cardiolipin synthase (periplasmic, n-C14:0) (CLPNS140pp)
   2 Phosphatidylglycerol (ditetradecanoyl, n-C14:0) <-> Cardiolipin (tetratetradecanoyl, n-C14:0) + Glycerol  (periplasm)
   Genes: WP_034516034.1

78. Cardiolipin hydrolase (periplasm, n-C14:0) (CLPNH140pp)
   Cardiolipin (tetratetradecanoyl, n-C14:0) + H2O -> H+ + 1,2-ditetradecanoyl-sn-glycerol 3-phosphate + Phosphatidylglycerol (ditetradecanoyl, n-C14:0)  (periplasm)

79. Phospholipase A2 (phosphatidate, n-C14:0) (periplasm) (PLIPA2A140pp), EC 3.1.1.4
   H2O + 1,2-ditetradecanoyl-sn-glycerol 3-phosphate -> 1-tetradecanoyl-sn-glycerol 3-phosphate + H+ + Tetradecanoate (n-C14:0)  (periplasm)

80. Lysophospholipase L1 (2-acylglycerophosphotidate, n-C14:0) (periplasm) (LPLIPAL1A140pp), EC 3.1.1.5
   1-tetradecanoyl-sn-glycerol 3-phosphate + H2O -> Glycerol 3-phosphate + H+ + Tetradecanoate (n-C14:0)  (periplasm)
   Genes: WP_012652696.1

81. Phospholipase A1 (phosphatidylglycerol, n-C14:0) (periplasm) (PLIPA1G140pp)
   H2O + Phosphatidylglycerol (ditetradecanoyl, n-C14:0) -> 2-Acyl-sn-glycero-3-phosphoglycerol (n-C14:0) + H+ + Tetradecanoate (n-C14:0)  (periplasm)

82. Cardiolipin synthase (periplasmic, n-C14:1) (CLPNS141pp)
   2 Phosphatidylglycerol (ditetradec-7-enoyl, n-C14:1) <-> Cardiolipin (tetratetradec-7-enoyl, n-C14:1) + Glycerol  (periplasm)
   Genes: WP_034516034.1

83. Cardiolipin hydrolase (periplasm, n-C14:1) (CLPNH141pp)
   Cardiolipin (tetratetradec-7-enoyl, n-C14:1) + H2O -> H+ + 1,2-ditetradec-7-enoyl-sn-glycerol 3-phosphate + Phosphatidylglycerol (ditetradec-7-enoyl, n-C14:1)  (periplasm)

84. Phospholipase A2 (phosphatidate, n-C14:1) (periplasm) (PLIPA2A141pp), EC 3.1.1.4
   H2O + 1,2-ditetradec-7-enoyl-sn-glycerol 3-phosphate -> 1-tetradec-7-enoyl-sn-glycerol 3-phosphate + H+ + Tetradecenoate (n-C14:1)  (periplasm)

85. Lysophospholipase L1 (2-acylglycerophosphotidate, n-C14:1) (periplasm) (LPLIPAL1A141pp), EC 3.1.1.5
   1-tetradec-7-enoyl-sn-glycerol 3-phosphate + H2O -> Glycerol 3-phosphate + H+ + Tetradecenoate (n-C14:1)  (periplasm)
   Genes: WP_012652696.1

86. Phospholipase A1 (phosphatidylglycerol, n-C14:1) (periplasm) (PLIPA1G141pp)
   H2O + Phosphatidylglycerol (ditetradec-7-enoyl, n-C14:1) -> 2-Acyl-sn-glycero-3-phosphoglycerol (n-C14:1) + H+ + Tetradecenoate (n-C14:1)  (periplasm)

87. Cardiolipin synthase (periplasmic, n-C16:0) (CLPNS160pp)
   2 Phosphatidylglycerol (dihexadecanoyl, n-C16:0) <-> Cardiolipin (tetrahexadecanoyl, n-C16:0) + Glycerol  (periplasm)
   Genes: WP_034516034.1

88. Cardiolipin hydrolase (periplasm, n-C16:0) (CLPNH160pp)
   Cardiolipin (tetrahexadecanoyl, n-C16:0) + H2O -> H+ + 1,2-dihexadecanoyl-sn-glycerol 3-phosphate + Phosphatidylglycerol (dihexadecanoyl, n-C16:0)  (periplasm)

89. Phospholipase A2 (phosphatidate, n-C16:0) (periplasm) (PLIPA2A160pp), EC 3.1.1.4
   H2O + 1,2-dihexadecanoyl-sn-glycerol 3-phosphate -> 1-hexadecanoyl-sn-glycerol 3-phosphate + H+ + Hexadecanoate (n-C16:0)  (periplasm)

90. Lysophospholipase L1 (2-acylglycerophosphotidate, n-C16:0) (periplasm) (LPLIPAL1A160pp), EC 3.1.1.5
   1-hexadecanoyl-sn-glycerol 3-phosphate + H2O -> Glycerol 3-phosphate + H+ + Hexadecanoate (n-C16:0)  (periplasm)
   Genes: WP_012652696.1

91. Phospholipase A1 (phosphatidylglycerol, n-C16:0) (periplasm) (PLIPA1G160pp)
   H2O + Phosphatidylglycerol (dihexadecanoyl, n-C16:0) -> 2-Acyl-sn-glycero-3-phosphoglycerol (n-C16:0) + H+ + Hexadecanoate (n-C16:0)  (periplasm)

92. Cardiolipin synthase (periplasmic, n-C16:1) (CLPNS161pp)
   2 Phosphatidylglycerol (dihexadec-9-enoyl, n-C16:1) <-> Cardiolipin (tetrahexadec-9-enoyl, n-C16:1) + Glycerol  (periplasm)
   Genes: WP_034516034.1

93. Cardiolipin hydrolase (periplasm, n-C16:1) (CLPNH161pp)
   Cardiolipin (tetrahexadec-9-enoyl, n-C16:1) + H2O -> H+ + 1,2-dihexadec-9-enoyl-sn-glycerol 3-phosphate + Phosphatidylglycerol (dihexadec-9-enoyl, n-C16:1)  (periplasm)

94. Phospholipase A2 (phosphatidate, n-C16:1) (periplasm) (PLIPA2A161pp)
   H2O + 1,2-dihexadec-9-enoyl-sn-glycerol 3-phosphate -> 1-hexadec-9-enoyl-sn-glycerol 3-phosphate + H+ + Hexadecenoate (n-C16:1)  (periplasm)

95. Lysophospholipase L1 (2-acylglycerophosphotidate, n-C16:1) (periplasm) (LPLIPAL1A161pp)
   1-hexadec-9-enoyl-sn-glycerol 3-phosphate + H2O -> Glycerol 3-phosphate + H+ + Hexadecenoate (n-C16:1)  (periplasm)
   Genes: WP_012652696.1

96. Phospholipase A1 (phosphatidylglycerol, n-C16:1) (periplasm) (PLIPA1G161pp)
   H2O + Phosphatidylglycerol (dihexadec-9-enoyl, n-C16:1) -> 2-Acyl-sn-glycero-3-phosphoglycerol (n-C16:1) + H+ + Hexadecenoate (n-C16:1)  (periplasm)

97. Cardiolipin synthase (periplasmic, n-C18:0) (CLPNS180pp)
   2 Phosphatidylglycerol (dioctadecanoyl, n-C18:0) <-> Cardiolipin (tetraoctadecanoyl, n-C18:0) + Glycerol  (periplasm)
   Genes: WP_034516034.1

98. Cardiolipin hydrolase (periplasm, n-C18:0) (CLPNH180pp)
   Cardiolipin (tetraoctadecanoyl, n-C18:0) + H2O -> H+ + 1,2-dioctadecanoyl-sn-glycerol 3-phosphate + Phosphatidylglycerol (dioctadecanoyl, n-C18:0)  (periplasm)

99. Phospholipase A2 (phosphatidate, n-C18:0) (periplasm) (PLIPA2A180pp), EC 3.1.1.4
   H2O + 1,2-dioctadecanoyl-sn-glycerol 3-phosphate -> 1-octadecanoyl-sn-glycerol 3-phosphate + H+ + Octadecanoate (n-C18:0)  (periplasm)

100. Lysophospholipase L1 (2-acylglycerophosphotidate, n-C18:0) (periplasm) (LPLIPAL1A180pp), EC 3.1.1.5
   1-octadecanoyl-sn-glycerol 3-phosphate + H2O -> Glycerol 3-phosphate + H+ + Octadecanoate (n-C18:0)  (periplasm)
   Genes: WP_012652696.1

101. Phospholipase A1 (phosphatidylglycerol, n-C18:0) (periplasm) (PLIPA1G180pp)
   H2O + Phosphatidylglycerol (dioctadecanoyl, n-C18:0) -> 2-Acyl-sn-glycero-3-phosphoglycerol (n-C18:0) + H+ + Octadecanoate (n-C18:0)  (periplasm)

102. Cardiolipin synthase (periplasmic, n-C18:1) (CLPNS181pp)
   2 Phosphatidylglycerol (dioctadec-11-enoyl, n-C18:1) <-> Cardiolipin (tetraoctadec-11-enoyl, n-C18:1) + Glycerol  (periplasm)
   Genes: WP_034516034.1

103. Cardiolipin hydrolase (periplasm, n-C18:1) (CLPNH181pp)
   Cardiolipin (tetraoctadec-11-enoyl, n-C18:1) + H2O -> H+ + 1,2-dioctadec-11-enoyl-sn-glycerol 3-phosphate + Phosphatidylglycerol (dioctadec-11-enoyl, n-C18:1)  (periplasm)

104. Phosphatidate phosphatase (periplasmic, n-C18:1) (PAPA181pp)
   H2O + 1,2-dioctadec-11-enoyl-sn-glycerol 3-phosphate -> 1,2-Diacyl-sn-glycerol (dioctadec-11-enoyl, n-C18:1) + Phosphate  (periplasm)

105. Phospholipase A2 (phosphatidate, n-C18:1) (periplasm) (PLIPA2A181pp)
   H2O + 1,2-dioctadec-11-enoyl-sn-glycerol 3-phosphate -> 1-octadec-11-enoyl-sn-glycerol 3-phosphate + H+ + Octadecenoate (n-C18:1)  (periplasm)

106. Lysophospholipase L1 (2-acylglycerophosphotidate, n-C18:1) (periplasm) (LPLIPAL1A181pp)
   1-octadec-11-enoyl-sn-glycerol 3-phosphate + H2O -> Glycerol 3-phosphate + H+ + Octadecenoate (n-C18:1)  (periplasm)
   Genes: WP_012652696.1

107. Phospholipase A1 (phosphatidylglycerol, n-C18:1) (periplasm) (PLIPA1G181pp)
   H2O + Phosphatidylglycerol (dioctadec-11-enoyl, n-C18:1) -> 2-Acyl-sn-glycero-3-phosphoglycerol (n-C18:1) + H+ + Octadecenoate (n-C18:1)  (periplasm)

108. Phosphatidylglycerol phosphate phosphatase (periplasm, n-C14:0) (PGPP140pp)
   H2O + Phosphatidylglycerophosphate (ditetradecanoyl, n-C14:0) -> Phosphatidylglycerol (ditetradecanoyl, n-C14:0) + Phosphate  (periplasm)

109. Phosphatidylglycerol phosphate phosphatase (periplasm, n-C14:1) (PGPP141pp)
   H2O + Phosphatidylglycerophosphate (ditetradec-7-enoyl, n-C14:1) -> Phosphatidylglycerol (ditetradec-7-enoyl, n-C14:1) + Phosphate  (periplasm)

110. Phosphatidylglycerol phosphate phosphatase (periplasm, n-C16:0) (PGPP160pp), EC 3.1.3.27
   H2O + Phosphatidylglycerophosphate (dihexadecanoyl, n-C16:0) -> Phosphatidylglycerol (dihexadecanoyl, n-C16:0) + Phosphate  (periplasm)

111. Phosphatidylglycerol phosphate phosphatase (periplasm, n-C16:1) (PGPP161pp), EC 3.1.3.27
   H2O + Phosphatidylglycerophosphate (dihexadec-9-enoyl, n-C16:1) -> Phosphatidylglycerol (dihexadec-9-enoyl, n-C16:1) + Phosphate  (periplasm)

112. Phosphatidylglycerol phosphate phosphatase (periplasm, n-C18:0) (PGPP180pp), EC 3.1.3.27
   H2O + Phosphatidylglycerophosphate (dioctadecanoyl, n-C18:0) -> Phosphatidylglycerol (dioctadecanoyl, n-C18:0) + Phosphate  (periplasm)

113. Phosphatidylglycerol phosphate phosphatase (periplasm, n-C18:1) (PGPP181pp), EC 3.1.3.27
   H2O + Phosphatidylglycerophosphate (dioctadec-11-enoyl, n-C18:1) -> Phosphatidylglycerol (dioctadec-11-enoyl, n-C18:1) + Phosphate  (periplasm)

114. Phospholipase A1 (phosphatidylethanolamine, n-C14:0) (periplasm) (PLIPA1E140pp)
   H2O + Phosphatidylethanolamine (ditetradecanoyl, n-C14:0) -> 2-Acyl-sn-glycero-3-phosphoethanolamine (n-C14:0) + H+ + Tetradecanoate (n-C14:0)  (periplasm)

115. Phospholipase A1 (phosphatidylethanolamine, n-C14:1) (periplasm) (PLIPA1E141pp)
   H2O + Phosphatidylethanolamine (ditetradec-7-enoyl, n-C14:1) -> 2-Acyl-sn-glycero-3-phosphoethanolamine (n-C14:1) + H+ + Tetradecenoate (n-C14:1)  (periplasm)

116. Phospholipase A1 (phosphatidylethanolamine, n-C18:0) (periplasm) (PLIPA1E180pp), EC 3.1.1.32
   H2O + Phosphatidylethanolamine (dioctadecanoyl, n-C18:0) -> 2-Acyl-sn-glycero-3-phosphoethanolamine (n-C18:0) + H+ + Octadecanoate (n-C18:0)  (periplasm)

117. Phospholipase A2 (phosphatidylethanolamine, n-C12:0) (periplasm) (PLIPA2E120pp)
   H2O + Phosphatidylethanolamine (didodecanoyl, n-C12:0) -> 1-Acyl-sn-glycero-3-phosphoethanolamine (n-C12:0) + Dodecanoate (n-C12:0) + H+  (periplasm)

118. Lysophospholipase L1 (2-acylglycerophosphoethanolamine, n-C12:0) (periplasm) (LPLIPAL1E120pp)
   1-Acyl-sn-glycero-3-phosphoethanolamine (n-C12:0) + H2O -> Dodecanoate (n-C12:0) + Sn-Glycero-3-phosphoethanolamine + H+  (periplasm)
   Genes: WP_012652696.1

119. Phospholipase A2 (phosphatidylethanolamine, n-C16:0) (periplasm) (PLIPA2E160pp)
   H2O + Phosphatidylethanolamine (dihexadecanoyl, n-C16:0) -> 1-Acyl-sn-glycero-3-phosphoethanolamine (n-C16:0) + H+ + Hexadecanoate (n-C16:0)  (periplasm)

120. Lysophospholipase L1 (2-acylglycerophosphoethanolamine, n-C16:0) (periplasm) (LPLIPAL1E160pp)
   1-Acyl-sn-glycero-3-phosphoethanolamine (n-C16:0) + H2O -> Sn-Glycero-3-phosphoethanolamine + H+ + Hexadecanoate (n-C16:0)  (periplasm)
   Genes: WP_012652696.1

121. Phospholipase A2 (phosphatidylethanolamine, n-C18:1) (periplasm) (PLIPA2E181pp)
   H2O + Phosphatidylethanolamine (dioctadec-11-enoyl, n-C18:1) -> 1-Acyl-sn-glycero-3-phosphoethanolamine (n-C18:1) + H+ + Octadecenoate (n-C18:1)  (periplasm)

122. Lysophospholipase L1 (2-acylglycerophosphoethanolamine, n-C18:1) (periplasm) (LPLIPAL1E181pp)
   1-Acyl-sn-glycero-3-phosphoethanolamine (n-C18:1) + H2O -> Sn-Glycero-3-phosphoethanolamine + H+ + Octadecenoate (n-C18:1)  (periplasm)
   Genes: WP_012652696.1

123. Sulfite reductase (SO3R)
   5 H+ + 3 Nicotinamide adenine dinucleotide - reduced + Sulfite -> 3 H2O + Hydrogen sulfide + 3 Nicotinamide adenine dinucleotide  (cytosol)

Genes: WP_042473289.1, WP_007692776.1, WP_003502080.1, WP_007695403.1, WP_012652577.1, WP_034518690.1, WP_034516034.1, WP_007696551.1, WP_007703294.1, WP_042475563.1, WP_007689814.1, WP_012652675.1, WP_037219724.1, WP_012651357.1, WP_034515672.1, WP_042471983.1, WP_042474793.1, WP_012652696.1, WP_012651841.1, WP_042473406.1, WP_007702600.1, WP_007693046.1, WP_007693048.1